One subsystem of EMBL GEMs Anaerocolumna jejuensis DSM 15929, a genome-scale metabolic model of Anaerocolumna jejuensis DSM 15929: 3 reactions and 6 genes.
The model file names no subsystems; reactions are grouped by the subsystem or pathway that their identifiers have in BiGG, VMH, KEGG or MetaCyc, so a group may be only a fragment of its pathway.

- Acetyl-CoA + Decanoyl CoA <=> 3-Oxododecanoyl-CoA + CoA in the cytosol. Acetyl CoA C acyltransferase  decanoyl CoA (EC 2.3.1.16), no gene assigned.
- NAD+ + Decanoyl CoA <=> Trans-Dec-2-enoyl-CoA + H+ + NADH in the cytosol. Acyl CoA dehydrogenase  decanoyl CoA (EC 1.1.1, 1.3.99.3), no gene assigned.
- Acetyl-CoA + 17 H+ + 6 Malonyl-CoA + 12 NADPH => 6 CO2 + 7 CoA + 5 H2O + 12 NADP+ + Tetradecanoate (n-C14:0) in the cytosol. B-ketoacyl synthetase (n-C14:0) (EC 2.3.1.41), encoded by WP_073275320.1 and WP_073275322.1 and WP_073275324.1 and WP_073275328.1 and WP_073276956.1 and WP_084123903.1.

Genes: WP_073275320.1, WP_073275322.1, WP_073275324.1, WP_073275328.1, WP_073276956.1, WP_084123903.1

Subsystem: Lipids